Solute transport > carrier-mediated transport > MOP superfamily > MATE family > metabolite transporter (DTX)
Punica granatum, MapMan bin assignment (PLAZA 5.0)

Identifier: 24.2.4.1.1
Parent bin: Solute transport > carrier-mediated transport > MOP superfamily > MATE family

Genes assigned to this bin (44):
PGR004G0008, PGR004G0697, PGR004G1941, PGR004G2476, PGR004G2800, PGR031G0535, PGR031G0922, PGR031G1221, PGR031G1236, PGR031G1417, PGR031G2100, PGR031G2321, PGR042G0205, PGR042G0265, PGR042G0333, PGR042G0399, PGR042G0471, PGR042G0525, PGR042G0796, PGR042G1954, PGR042G2303, PGR042G2578, PGR042G2848, PGR042G3027, PGR042G3622,
PGR042G3673, PGR044G1740, PGR083G1058, PGR102G0448, PGR102G0490, PGR102G0933, PGR102G1140, PGR102G1350, PGR102G2133, PGR102G2578, PGR102G2727, PGR102G2841, PGR119G0550, PGR119G0934, PGR119G0982, PGR119G1586, PGR142G2722, PGR142G2850, PGR142G4483
